Organism: Brassica rapa
Source: PlantRegMap
Method: promoter motif matches that lie in conserved elements or pass the FunTFBS conservation filter

Targets with a functional binding site (FunTFBS) (13):
LOC103870125, LOC103845617, LOC103874101, LOC103830789, LOC103839274, LOC103853086, LOC103845618, LOC103860689, LOC103856325, LOC103867462, LOC103872507, LOC103872407, LOC103862288

Targets with a motif in a conserved element (179):
LOC103827783, LOC103828058, LOC103828259, LOC103828513, LOC103828954, LOC103829758, LOC103831164, LOC103831294, LOC103831447, LOC103831592, LOC103831755, LOC103831799, LOC103831852, LOC103831919, LOC103831993, LOC103832459, LOC103832651, LOC103832654, LOC103832772, LOC103834195, LOC103834636, LOC103834834, LOC103835013, LOC103835044, LOC103835154,
LOC103835155, LOC103835219, LOC103835828, LOC103835968, LOC103836892, LOC103837114, LOC103837406, LOC103837459, LOC103837466, LOC103838450, LOC103838616, LOC103838884, LOC103838952, LOC103839018, LOC103839183, LOC103839361, LOC103839509, LOC103840066, LOC103840067, LOC103840407, LOC103840682, LOC103841305, LOC103841404, LOC103841450, LOC103841519,
LOC103841598, LOC103842107, LOC103842395, LOC103842484, LOC103842541, LOC103842766, LOC103842929, LOC103842989, LOC103843561, LOC103843664, LOC103844288, LOC103844469, LOC103844526, LOC103845058, LOC103845253, LOC103845624, LOC103846520, LOC103846649, LOC103847121, LOC103847372, LOC103847541, LOC103847595, LOC103848149, LOC103849030, LOC103850069,
LOC103850517, LOC103850677, LOC103852240, LOC103852266, LOC103852580, LOC103852669, LOC103852670, LOC103852835, LOC103852929, LOC103852973, LOC103853069, LOC103854247, LOC103854623, LOC103854657, LOC103854860, LOC103855031, LOC103855071, LOC103855136, LOC103855801, LOC103855980, LOC103856013, LOC103856048, LOC103856102, LOC103857227, LOC103857374,
LOC103857727, LOC103858033, LOC103858077, LOC103858111, LOC103858227, LOC103858524, LOC103858536, LOC103858773, LOC103858848, LOC103858859, LOC103859567, LOC103859832, LOC103860216, LOC103860535, LOC103860714, LOC103860996, LOC103861055, LOC103861056, LOC103861465, LOC103861650, LOC103861702, LOC103862555, LOC103862580, LOC103862931, LOC103863605,
LOC103863798, LOC103864363, LOC103864503, LOC103865332, LOC103865455, LOC103865479, LOC103865569, LOC103865621, LOC103866254, LOC103866297, LOC103866345, LOC103866347, LOC103866363, LOC103866688, LOC103866807, LOC103867170, LOC103867459, LOC103867619, LOC103867863, LOC103868657, LOC103868729, LOC103868960, LOC103868973, LOC103869939, LOC103870364,
LOC103870915, LOC103871368, LOC103871865, LOC103871867, LOC103871886, LOC103871946, LOC103872288, LOC103872459, LOC103872512, LOC103872593, LOC103872817, LOC103872870, LOC103873018, LOC103873219, LOC103873245, LOC103873252, LOC103873430, LOC103873488, LOC103873936, LOC103874058, LOC103874108, LOC103874214, TRNAE-UUC, TRNAL-CAA, TRNAP-UGG,
TRNAS-UGA, TRNAV-AAC, TRNAV-UAC, TRNAW-CCA

Regulon: LOC103835046 targets
Product: AP2-like ethylene-responsive transcription factor ANT
